Secondary metabolism > phenolics > flavonoid biosynthesis > flavones
Asparagus officinalis, MapMan bin assignment (PLAZA 5.0)

Identifier: 9.2.2.4
Parent bin: Secondary metabolism > phenolics > flavonoid biosynthesis
Child terms with annotated genes: Secondary metabolism > phenolics > flavonoid biosynthesis > flavones > type-I flavone synthase (1)

Secondary metabolism > phenolics > flavonoid biosynthesis > flavones > type-I flavone synthase (1):
- evm.TU.AsparagusV1_04.2485.V1.1
